Organism: Microbacter margulisiae. Proteins placed by automatic annotation (unreviewed entries).

Member: lipid IVA 3-deoxy-D-manno-octulosonic acid transferase (EC 2.4.99.12). Genes: FHX64_002114 (A0A7W5DRT9)
  lipid IVA (E. coli) + CMP-3-deoxy-beta-D-manno-octulosonate = alpha-Kdo-(2->6)-lipid IVA (E. coli) + CMP + H(+) [RHEA:28066]

Pathway: LPS core biosynthesis (bacterial outer membrane biogenesis) in Microbacter margulisiae.
